One subsystem of sm15_JCVI-syn3A (BeeAnka/EFMlrs), a genome-scale metabolic model of synthetic bacterium JCVI-Syn3A: 21 reactions and 6 genes.
The model file names no subsystems; reactions are grouped by the subsystem or pathway that their identifiers have in BiGG, VMH, KEGG or MetaCyc, so a group may be only a fragment of its pathway.

- H+ [cytosol] + L-Lactate [cytosol] → H+ [extracellular space] + L-Lactate [extracellular space]. L lactate reversible transport via proton symport, no gene assigned.
- H+ [cytosol] + Pyruvate [cytosol] → H+ [extracellular space] + Pyruvate [extracellular space]. PYRt2r, no gene assigned.
- Glycerol [extracellular space] → Glycerol [cytosol]. Glycerol transport via channel, no gene assigned.
- Acetaldehyde [cytosol] → Acetaldehyde [extracellular space]. Acetaldehyde reversible transport, no gene assigned.
- Formate [cytosol] → Formate [extracellular space]. Formate transport via diffusion, no gene assigned.
- ATP [cytosol] + H2O [cytosol] + Nicotinate [extracellular space] → ADP [cytosol] + H+ [cytosol] + Nicotinate [cytosol] + Phosphate [cytosol]. NACabc, encoded by MMSYN1_0641 and MMSYN1_0642 and MMSYN1_0643 and MMSYN1_0314.
- Guanine [extracellular space] + H+ [extracellular space] → Guanine [cytosol] + H+ [cytosol]. GUAt2, no gene assigned.
- Sodium [extracellular space] → Sodium [cytosol]. Sodium transport (uniport), no gene assigned.
- H+ [extracellular space] + Sodium [cytosol] → H+ [cytosol] + Sodium [extracellular space]. NAt3, no gene assigned.
- H+ [extracellular space] → H+ [cytosol]. Proton diffusion, no gene assigned.
- L-Arginine [extracellular space] + H+ [extracellular space] → L-Arginine [cytosol] + H+ [cytosol]. L arganine reversible transport via proton symport, encoded by MMSYN1_0876 or MMSYN1_0878.
- L-Cysteine [extracellular space] + H+ [extracellular space] → L-Cysteine [cytosol] + H+ [cytosol]. L cysteine reversible transport via proton symport, encoded by MMSYN1_0876 or MMSYN1_0878.
- Glycine [extracellular space] + H+ [extracellular space] → Glycine [cytosol] + H+ [cytosol]. Glycine reversible transport via proton symport, encoded by MMSYN1_0876 or MMSYN1_0878.
- L-Alanine [extracellular space] + H+ [extracellular space] → L-Alanine [cytosol] + H+ [cytosol]. L alanine reversible transport via proton symport, encoded by MMSYN1_0876 or MMSYN1_0878.
- L-Glutamine [extracellular space] + H+ [extracellular space] → L-Glutamine [cytosol] + H+ [cytosol]. L glutamine reversible transport via proton symport, encoded by MMSYN1_0876 or MMSYN1_0878.
- H+ [extracellular space] + L-Lysine [extracellular space] → H+ [cytosol] + L-Lysine [cytosol]. L lysine reversible transport via proton symport, encoded by MMSYN1_0876 or MMSYN1_0878.
- H+ [extracellular space] + L-Proline [extracellular space] → H+ [cytosol] + L-Proline [cytosol]. L proline reversible transport via proton symport, encoded by MMSYN1_0876 or MMSYN1_0878.
- H+ [extracellular space] + L-Methionine [extracellular space] → H+ [cytosol] + L-Methionine [cytosol]. L methionine reversible transport via proton symport, encoded by MMSYN1_0876 or MMSYN1_0878.
- O2 [extracellular space] → O2 [cytosol]. O2 transport  diffusion, no gene assigned.
- CO2 [cytosol] → CO2 [extracellular space]. CO2 transporter via diffusion, no gene assigned.
- H2O [cytosol] → H2O [extracellular space]. H2O transport via diffusion, no gene assigned.

Subsystem: Transport, extracellular